# Phenylalanine, tyrosine and tryptophan biosynthesis - Arsenophonus nasoniae
KEGG pathway ans00400
Organism: Arsenophonus nasoniae (Prokaryotes > Bacteria > Enterobacteria > Arsenophonus)
Projected from a reference pathway through KEGG orthologs, so not all of it need apply to this organism.
Class: Metabolism > Amino acid metabolism

Shikimate pathway, phosphoenolpyruvate + erythrose-4P => chorismate (module M00022, complete in this genome):
1. Phosphoenolpyruvate + D-Erythrose 4-phosphate => 2-Dehydro-3-deoxy-D-arabino-heptonate 7-phosphate. Phosphoenolpyruvate + D-Erythrose 4-phosphate + H2O <=> 2-Dehydro-3-deoxy-D-arabino-heptonate 7-phosphate + Orthophosphate (R01826, EC 2.5.1.54). Catalysed by 3-deoxy-7-phosphoheptulonate synthase: aroF (ArsFIN_09970), aroG (ArsFIN_12420), aroH (ArsFIN_22060).
2. 2-Dehydro-3-deoxy-D-arabino-heptonate 7-phosphate => 3-Dehydroquinate. 2-Dehydro-3-deoxy-D-arabino-heptonate 7-phosphate <=> 3-Dehydroquinate + Orthophosphate (R03083, EC 4.2.3.4). Catalysed by 3-dehydroquinate synthase: aroB (ArsFIN_06580).
3. 3-Dehydroquinate <=> 3-Dehydroshikimate. 3-Dehydroquinate <=> 3-Dehydroshikimate + H2O (R03084, EC 4.2.1.10). Catalysed by 3-dehydroquinate dehydratase II: aroQ (ArsFIN_39530).
4. 3-Dehydroshikimate <=> Shikimate. Shikimate + NADP+ <=> 3-Dehydroshikimate + NADPH + H+ (R02413, EC 1.1.1.25). Catalysed by shikimate dehydrogenase: aroE (ArsFIN_40780).
5. Shikimate => Shikimate 3-phosphate. ATP + Shikimate <=> ADP + Shikimate 3-phosphate (R02412, EC 2.7.1.71). Catalysed by shikimate kinase: aroK (ArsFIN_06590), aroL (ArsFIN_09780).
6. Shikimate 3-phosphate <=> 5-O-(1-Carboxyvinyl)-3-phosphoshikimate. Phosphoenolpyruvate + Shikimate 3-phosphate <=> Orthophosphate + 5-O-(1-Carboxyvinyl)-3-phosphoshikimate (R03460, EC 2.5.1.19). Catalysed by 3-phosphoshikimate 1-carboxyvinyltransferase: aroA (ArsFIN_13000).
7. 5-O-(1-Carboxyvinyl)-3-phosphoshikimate => Chorismate. 5-O-(1-Carboxyvinyl)-3-phosphoshikimate <=> Chorismate + Orthophosphate (R01714, EC 4.2.3.5). Catalysed by chorismate synthase: aroC (ArsFIN_26840).

Tryptophan biosynthesis, chorismate => tryptophan (module M00023, complete in this genome):
1. Chorismate => Anthranilate. Chorismate + Ammonia <=> Anthranilate + Pyruvate + H2O (R00985, EC 4.1.3.27). Catalysed by anthranilate synthase component I: trpE (ArsFIN_19800); anthranilate synthase component II: trpG_1 (ArsFIN_19810). Alternatively: Chorismate + L-Glutamine <=> Anthranilate + Pyruvate + L-Glutamate (R00986, EC 4.1.3.27). Catalysed by anthranilate synthase component I: trpE; anthranilate synthase component II: trpG_1.
2. Anthranilate <=> N-(5-Phospho-D-ribosyl)anthranilate. N-(5-Phospho-D-ribosyl)anthranilate + Diphosphate <=> Anthranilate + 5-Phospho-alpha-D-ribose 1-diphosphate (R01073, EC 2.4.2.18). Catalysed by anthranilate phosphoribosyltransferase: trpGD (ArsFIN_19820).
3. N-(5-Phospho-D-ribosyl)anthranilate <=> 1-(2-Carboxyphenylamino)-1-deoxy-D-ribulose 5-phosphate (R03509, EC 5.3.1.24). Catalysed by indole-3-glycerol phosphate synthase / phosphoribosylanthranilate isomerase: trpC (ArsFIN_19830).
4. 1-(2-Carboxyphenylamino)-1-deoxy-D-ribulose 5-phosphate <=> Indoleglycerol phosphate. 1-(2-Carboxyphenylamino)-1-deoxy-D-ribulose 5-phosphate <=> Indoleglycerol phosphate + CO2 + H2O (R03508, EC 4.1.1.48). Catalysed by indole-3-glycerol phosphate synthase / phosphoribosylanthranilate isomerase: trpC.
5. Indoleglycerol phosphate <=> L-Tryptophan. L-Serine + Indoleglycerol phosphate <=> L-Tryptophan + D-Glyceraldehyde 3-phosphate + H2O (R02722, EC 4.2.1.20). Catalysed by tryptophan synthase alpha chain: trpA (ArsFIN_19850); tryptophan synthase beta chain: trpB (ArsFIN_19840).

Phenylalanine biosynthesis, chorismate => phenylpyruvate => phenylalanine (module M00024, complete in this genome):
1. Chorismate <=> Prephenate (R01715, EC 5.4.99.5). Catalysed by chorismate mutase: pheA2 (ArsFIN_16260); chorismate mutase / prephenate dehydratase: pheA (ArsFIN_09990); chorismate mutase / prephenate dehydrogenase: tyrA (ArsFIN_09980).
2. Prephenate => Phenylpyruvate. Prephenate <=> Phenylpyruvate + H2O + CO2 (R01373, EC 4.2.1.51, 4.2.1.91). Catalysed by cyclohexadienyl dehydratase: pheC (ArsFIN_15150); chorismate mutase / prephenate dehydratase: pheA.
3. Phenylpyruvate <=> L-Phenylalanine. L-Phenylalanine + 2-Oxoglutarate <=> Phenylpyruvate + L-Glutamate (R00694, EC 2.6.1.1, 2.6.1.57). Catalysed by aspartate aminotransferase: aspC (ArsFIN_13880); aromatic-amino-acid transaminase: tyrB (ArsFIN_38070).

Tyrosine biosynthesis, chorismate => HPP => tyrosine (module M00025, complete in this genome):
1. Chorismate <=> Prephenate. Reaction R01715 (pheA2, pheA, tyrA), as in step 1 of module M00024.
2. Prephenate <=> 3-(4-Hydroxyphenyl)pyruvate. Prephenate + NAD+ <=> 3-(4-Hydroxyphenyl)pyruvate + CO2 + NADH + H+ (R01728, EC 1.3.1.12). Catalysed by chorismate mutase / prephenate dehydrogenase: tyrA.
3. 3-(4-Hydroxyphenyl)pyruvate <=> L-Tyrosine. L-Tyrosine + 2-Oxoglutarate <=> 3-(4-Hydroxyphenyl)pyruvate + L-Glutamate (R00734, EC 2.6.1.1, 2.6.1.57). Catalysed by aspartate aminotransferase: aspC; aromatic-amino-acid transaminase: tyrB.

Further reactions:
  Prephenate => L-Arogenate. Oxaloacetate + L-Arogenate <=> L-Aspartate + Prephenate (R01731, EC 2.6.1.57). Catalysed by aromatic-amino-acid transaminase: tyrB.
  L-Arogenate => L-Phenylalanine. L-Arogenate <=> L-Phenylalanine + H2O + CO2 (R00691, EC 4.2.1.51, 4.2.1.91). Catalysed by cyclohexadienyl dehydratase: pheC; chorismate mutase / prephenate dehydratase: pheA.
  Indoleglycerol phosphate <=> Indole. Indoleglycerol phosphate <=> Indole + D-Glyceraldehyde 3-phosphate (R02340, EC 4.2.1.20). Catalysed by tryptophan synthase alpha chain: trpA; tryptophan synthase beta chain: trpB.
  Indole => L-Tryptophan. L-Serine + Indole <=> L-Tryptophan + H2O (R00674, EC 4.2.1.20). Catalysed by tryptophan synthase alpha chain: trpA; tryptophan synthase beta chain: trpB.

Modules complete in this genome:
  Shikimate pathway, phosphoenolpyruvate + erythrose-4P => chorismate (M00022)
  Tryptophan biosynthesis, chorismate => tryptophan (M00023)
  Phenylalanine biosynthesis, chorismate => phenylpyruvate => phenylalanine (M00024)
  Tyrosine biosynthesis, chorismate => HPP => tyrosine (M00025)
